One subsystem of EMBL GEMs Weissella halotolerans DSM 20190, a genome-scale metabolic model of Weissella halotolerans DSM 20190: 8 reactions and 5 genes.
The model file names no subsystems; reactions are grouped by the subsystem or pathway that their identifiers have in BiGG, VMH, KEGG or MetaCyc, so a group may be only a fragment of its pathway.

1. Alanyl aminopeptidase (cys-gly), EC 3.4.13.18
   Cys-Gly + H2O -> L-Cysteine + Glycine  (cytosol)

2. Cysteine Desulfhydrase, EC 4.4.1.8
   L-Cysteine + H2O -> Hydrogen sulfide + Ammonium + Pyruvate  (cytosol)
   Genes: WP_022791860.1

3. Cysteine synthase, EC 2.5.1.47, 2.5.1.65
   O-Acetyl-L-serine + Hydrogen sulfide -> Acetate + L-Cysteine  (cytosol)

4. Sulfate adenyltransferase, EC 2.7.7.4
   ATP + GTP + H2O + Sulfate -> Adenosine 5'-phosphosulfate + GDP + Phosphate + Diphosphate  (cytosol)
   Genes: WP_022790827.1

5. Adenylyl-sulfate kinase, EC 2.7.1.25
   Adenosine 5'-phosphosulfate + ATP -> ADP + H+ + 3'-Phosphoadenylyl sulfate  (cytosol)
   Genes: WP_022791926.1

6. Phosphoadenylyl-sulfate reductase (thioredoxin), EC 1.8.4.8
   3'-Phosphoadenylyl sulfate + Reduced thioredoxin -> 2 H+ + Adenosine 3',5'-bisphosphate + Sulfite + Oxidized thioredoxin  (cytosol)
   Genes: WP_022790835.1

7. 3',5'-bisphosphate nucleotidase, EC 3.1.3.7
   H2O + Adenosine 3',5'-bisphosphate -> AMP + Phosphate  (cytosol)

8. Serine O-acetyltransferase, EC 2.3.1.30
   Acetyl-CoA + L-Serine <-> O-Acetyl-L-serine + CoA  (cytosol)
   Genes: WP_022791069.1

Subsystem: Cysteine Metabolism